A KEGG organism pathway
Organism: Cellulophaga omnivescoria (Prokaryotes > Bacteria > Bacteroidota > Cellulophaga)
Genes are placed on KEGG's reference pathway by orthology. The organism may not use every step.
Only part of this genome's gene assignments is listed here.

Reactions:
L-Glutamine => Carbamoyl phosphate. 2 ATP + L-Glutamine + HCO3- + H2O <=> 2 ADP + Orthophosphate + L-Glutamate + Carbamoyl phosphate (R00575, EC 6.3.5.5). Catalysed by carbamoyl-phosphate synthase large subunit: carB (PBN93_00800), PBN93_13100; carbamoyl-phosphate synthase small subunit: carA (PBN93_10780).
Carbamoyl phosphate => N-Carbamoyl-L-aspartate. Carbamoyl phosphate + L-Aspartate <=> Orthophosphate + N-Carbamoyl-L-aspartate (R01397, EC 2.1.3.2). Catalysed by aspartate carbamoyltransferase catalytic subunit: PBN93_00860.
N-Carbamoyl-L-aspartate <=> (S)-Dihydroorotate. (S)-Dihydroorotate + H2O <=> N-Carbamoyl-L-aspartate (R01993, EC 3.5.2.3). Catalysed by dihydroorotase: PBN93_04860.
Orotate + 5-Phospho-alpha-D-ribose 1-diphosphate <=> Orotidine 5'-phosphate. Orotidine 5'-phosphate + Diphosphate <=> Orotate + 5-Phospho-alpha-D-ribose 1-diphosphate (R01870, EC 2.4.2.10). Catalysed by orotate phosphoribosyltransferase: pyrE (PBN93_02855).
Orotidine 5'-phosphate => UMP. Orotidine 5'-phosphate <=> UMP + CO2 (R00965, EC 4.1.1.23). Catalysed by orotidine-5'-phosphate decarboxylase: pyrF (PBN93_01950).
dUTP => dUMP. dUTP + H2O <=> dUMP + Diphosphate (R02100, EC 3.6.1.23). Catalysed by dUTP diphosphatase: dut (PBN93_06895).
3-Oxopropanoate => 3-Hydroxypropanoate. 3-Hydroxypropanoate + NADP+ <=> 3-Oxopropanoate + NADPH + H+ (R09289, EC 1.1.1.-). Catalysed by 3-hydroxy acid dehydrogenase / malonic semialdehyde reductase: PBN93_05590.
UMP <=> UDP. ATP + UMP <=> ADP + UDP (R00158, EC 2.7.4.22). Catalysed by uridylate kinase: pyrH (PBN93_09100).
Uracil => UMP. UMP + Diphosphate <=> Uracil + 5-Phospho-alpha-D-ribose 1-diphosphate (R00966, EC 2.4.2.9). Catalysed by pyrimidine operon attenuation protein / uracil phosphoribosyltransferase: pyrR (PBN93_00865).
UMP => Uridine. UMP + H2O <=> Uridine + Orthophosphate (R00963, EC 3.1.3.5). Catalysed by 5'/3'-nucleotidase: surE (PBN93_03900).
Uridine => UMP. ATP + Uridine <=> ADP + UMP (R00964, EC 2.7.1.48). Catalysed by uridine kinase: udk (PBN93_01195).
Uridine => UMP. UTP + Uridine <=> UDP + UMP (R00967). Catalysed by uridine kinase: udk.
Uridine => UMP. GTP + Uridine <=> GDP + UMP (R00968, EC 2.7.1.48). Catalysed by uridine kinase: udk.
Uridine => UMP. ITP + Uridine <=> IDP + UMP (R00970). Catalysed by uridine kinase: udk.
Uridine => UMP. dGTP + Uridine <=> dGDP + UMP (R01880). Catalysed by uridine kinase: udk.
Uridine => UMP. dTTP + Uridine <=> dTDP + UMP (R02097). Catalysed by uridine kinase: udk.
Uridine => UMP. dCTP + Uridine <=> dCDP + UMP (R02327). Catalysed by uridine kinase: udk.
Uridine => UMP. dUTP + Uridine <=> dUDP + UMP (R02332). Catalysed by uridine kinase: udk.
dUMP => Deoxyuridine. dUMP + H2O <=> Deoxyuridine + Orthophosphate (R02102, EC 3.1.3.5). Catalysed by 5'/3'-nucleotidase: surE.
dTMP => Thymidine. dTMP + H2O <=> Thymidine + Orthophosphate (R01569, EC 3.1.3.5). Catalysed by 5'/3'-nucleotidase: surE.
dTTP => dTMP. dTTP + H2O <=> dTMP + Diphosphate (R11323, EC 3.6.1.-). Catalysed by nucleoside triphosphate pyrophosphatase: PBN93_15685.
UTP => UMP. UTP + H2O <=> UMP + Diphosphate (R00662, EC 3.6.1.-). Catalysed by nucleoside triphosphate pyrophosphatase: PBN93_15685.
CTP => CMP. CTP + H2O <=> CMP + Diphosphate (R00515, EC 3.6.1.-). Catalysed by nucleoside triphosphate pyrophosphatase: PBN93_15685.
Cytidine => CMP. ATP + Cytidine <=> ADP + CMP (R00513, EC 2.7.1.48). Catalysed by uridine kinase: udk.
CMP => Cytidine. CMP + H2O <=> Cytidine + Orthophosphate (R00511, EC 3.1.3.5). Catalysed by 5'/3'-nucleotidase: surE.
Cytidine => CMP. UTP + Cytidine <=> UDP + CMP (R00516). Catalysed by uridine kinase: udk.
CMP <=> CDP. ATP + CMP <=> ADP + CDP (R00512, EC 2.7.4.25). Catalysed by CMP/dCMP kinase: cmk (PBN93_00880).
dCMP => Deoxycytidine. dCMP + H2O <=> Deoxycytidine + Orthophosphate (R01664, EC 3.1.3.5). Catalysed by 5'/3'-nucleotidase: surE.
Deoxycytidine => dCMP. ATP + Deoxycytidine <=> ADP + dCMP (R01666, EC 2.7.1.74). Catalysed by deoxyadenosine/deoxycytidine kinase: PBN93_09735.
dCMP <=> dCDP. ATP + dCMP <=> ADP + dCDP (R01665, EC 2.7.4.25). Catalysed by CMP/dCMP kinase: cmk.
Cytidine => CMP. GTP + Cytidine <=> GDP + CMP (R00517, EC 2.7.1.48). Catalysed by uridine kinase: udk.
Cytidine => CMP. dATP + Cytidine <=> dADP + CMP (R01548). Catalysed by uridine kinase: udk.
Cytidine => CMP. dGTP + Cytidine <=> dGDP + CMP (R02091). Catalysed by uridine kinase: udk.
Cytidine => CMP. dCTP + Cytidine <=> dCDP + CMP (R02371). Catalysed by uridine kinase: udk.
Cytidine => CMP. dUTP + Cytidine <=> dUDP + CMP (R02372). Catalysed by uridine kinase: udk.
3'-UMP => Uridine. 3'-UMP + H2O <=> Uridine + Orthophosphate (R01877, EC 3.1.3.6). Catalysed by 5'/3'-nucleotidase: surE.
3'-CMP => Cytidine. 3'-CMP + H2O <=> Cytidine + Orthophosphate (R02370, EC 3.1.3.6). Catalysed by 5'/3'-nucleotidase: surE.

This pathway is Pyrimidine metabolism - Cellulophaga omnivescoria.
KEGG pathway comn00240
Class: Metabolism > Nucleotide metabolism
